Hydrogen sulfide biosynthesis in Absidia glauca

Class: Sulfur metabolism. Proteins placed by automatic annotation (unreviewed entries).

Sub-pathway: sulfite from sulfate
Step 1 of 3: sulfate adenylyltransferase (EC 2.7.7.4); adenylyl-sulfate kinase (EC 2.7.1.25). Genes: ABSGL_08072.1 scaffold 9578 (A0A163JVG9)
  sulfate + ATP + H(+) = adenosine 5'-phosphosulfate + diphosphate [RHEA:18133]
  adenosine 5'-phosphosulfate + ATP = 3'-phosphoadenylyl sulfate + ADP + H(+) [RHEA:24152]
Step 2 of 3: adenylyl-sulfate kinase (EC 2.7.1.25). Genes: ABSGL_02024.1 scaffold 2596 (A0A163LU32)
  adenosine 5'-phosphosulfate + ATP = 3'-phosphoadenylyl sulfate + ADP + H(+) [RHEA:24152]
